Pyrimidine biosynthesis in Planctopirus limnophila DSM 3776

Genome GCF_000092105.1 (Planctomycetota); 9 of 10 orthologous groups present.

- PyrB, Asparta (COG0540; Hte carbamoyltransferase, catalytic subunit): PLIM_RS11690 (WP_013110525.1, 315 aa)
- AllB, Dihydroorotase (COG0044; EC 3.5.2.3): PLIM_RS01480 (WP_013108574.1, 442 aa), PLIM_RS11695 (WP_013110526.1, 425 aa)
- PyrD, Dihydroorotate dehydrogenase (COG0167; EC 1.3.5.2): PLIM_RS04085 (WP_041402889.1, 317 aa)
- PyrE, Orotate phosphoribosyltransferase (COG0461; EC 2.4.2.10): PLIM_RS07545 (WP_013109720.1, 185 aa)
- PyrF, Orotidine-5'-phosphate decarboxylase (COG0284; EC 4.1.1.23): PLIM_RS14920 (WP_013111157.1, 320 aa)
- Adk, Adenylate kinase (COG0563; EC 2.7.4.3): PLIM_RS03895 (WP_041402867.1, 208 aa), PLIM_RS15240 (WP_013111218.1, 215 aa)
- PyrH, Uridylate kinase (COG0528; EC 2.7.4.22): PLIM_RS16405 (WP_013111437.1, 259 aa)
- Ndk, Nucleoside diphosphate kinase (COG0105; EC 2.7.4.6): PLIM_RS10490 (WP_013110290.1, 154 aa)
- PyrG, CTP synthase (UTP-ammonia lyase) (COG0504; EC 6.3.4.2): PLIM_RS08900 (WP_013109977.1, 545 aa)
Not found in this genome: PyrC (COG0418)
